Organism: Asparagus officinalis
Source: MapMan bin assignment (PLAZA 5.0)

Genes assigned to this bin (1):
- evm.TU.AsparagusV1_03.385.V1.1

MapMan bin: Cytoskeleton organisation > plastid movement > accessory motility factor (KAC)
Identifier: 20.5.2
Parent bin: Cytoskeleton organisation > plastid movement
